A KEGG organism pathway
Organism: Shewanella denitrificans (Prokaryotes > Bacteria > other Gammaproteobacteria > Shewanella)
The steps and any description are KEGG's general ones. This genome's genes are matched to them by orthology.

## Reactions
- 5-Fluoromuconolactone => 2-Maleylacetate. 5-Fluoromuconolactone + H2O <=> 2-Maleylacetate + Hydrofluoric acid (R08120, EC 3.1.1.45). Catalysed by carboxymethylenebutenolidase: Sden_3046.
- 4-Fluoromuconolactone => 2-Maleylacetate. 4-Fluoromuconolactone + H2O <=> 2-Maleylacetate + Hydrofluoric acid (R08121, EC 3.1.1.45). Catalysed by carboxymethylenebutenolidase: Sden_3046.

The pathway described above: Fluorobenzoate degradation - Shewanella denitrificans
KEGG pathway sdn00364
Class: Metabolism > Xenobiotics biodegradation and metabolism
